Pathway: RNA polymerase - Propionibacterium freudenreichii subsp. shermanii CIRM-BIA1
KEGG pathway pfr03020
Organism: Propionibacterium freudenreichii subsp. shermanii CIRM-BIA1 (Prokaryotes > Bacteria > Actinomycetota > Propionibacterium)
The steps and any description are KEGG's general ones. This genome's genes are matched to them by orthology.
Class: Genetic Information Processing > Transcription

## Genes
  rpoB (PFREUD_05600): DNA-directed RNA polymerase beta chain (RNAP beta subunit) (Transcriptase beta chain) (RNA polymerase subunit beta) [K03043; EC 2.7.7.6]
  rpoC (PFREUD_05610): DNA-directed RNA polymerase beta chain (RNAP beta subunit) (Transcriptase beta chain) (RNA polymerase beta subunit) [K03046; EC 2.7.7.6]
  rpoA (PFREUD_06070): DNA-directed RNA polymerase alpha chain (RNAP alpha subunit) (Transcriptase alpha chain) (RNA polymerase subunit alpha) [K03040; EC 2.7.7.6]
  rpoZ (PFREUD_11420): DNA-directed RNA polymerase omega chain (RNAP omega subunit) (Transcriptase omega chain) (RNA polymerase omega subunit) [K03060; EC 2.7.7.6]
